MapMan bin: Cytoskeleton organisation > microtubular network > microtubule Tubulin heterodimer formation > gamma-Tubulin Ring Complex (gamma-TuRC) > regulatory component GCP-WD/NEDD1
Species: Avicennia marina
Database: MapMan bin assignment (PLAZA 5.0)
Identifier: 20.1.2.1.7
Parent bin: Cytoskeleton organisation > microtubular network > microtubule Tubulin heterodimer formation > gamma-Tubulin Ring Complex (gamma-TuRC)

Genes assigned to this bin (1):
- MSTRG.259
